A KEGG organism pathway
Organism: Brugia malayi (filaria) (Eukaryotes > Animals > other Ecdysozoa > Nematodes)
Genes are placed on KEGG's reference pathway by orthology. The organism may not use every step.

## Reaction sequence 1 (genes listed for only part of it)
(1) 1-Phosphatidyl-D-myo-inositol => 1-Phosphatidyl-1D-myo-inositol 4-phosphate. ATP + 1-Phosphatidyl-D-myo-inositol <=> ADP + 1-Phosphatidyl-1D-myo-inositol 4-phosphate (R03361, EC 2.7.1.67). Catalysed by phosphatidylinositol 4-kinase A: Bm7141 (BM_BM7141); phosphatidylinositol 4-kinase type 2: Bm7336 (BM_BM7336), Bm17895 (BM_BM17895), Bm2968 (BM_BM2968); phosphatidylinositol 4-kinase B: Bma-pifk-1 (BM_BM3857).
(2) 1-Phosphatidyl-1D-myo-inositol 4-phosphate => 1-Phosphatidyl-D-myo-inositol 4,5-bisphosphate. Reaction R03469. No gene is listed for this step.
(3) 1-Phosphatidyl-D-myo-inositol 4,5-bisphosphate => D-myo-Inositol 1,4,5-trisphosphate. 1-Phosphatidyl-D-myo-inositol 4,5-bisphosphate + H2O <=> D-myo-Inositol 1,4,5-trisphosphate + 1,2-Diacyl-sn-glycerol (R03435, EC 3.1.4.11). Catalysed by phosphatidylinositol phospholipase C, delta: Bma-plc-4.2 (BM_BM5233); phosphatidylinositol phospholipase C, beta: Bm9957 (BM_BM9957), Bma-egl-8 (BM_BM1768).
(4) D-myo-Inositol 1,4,5-trisphosphate => 1D-myo-Inositol 1,3,4,5-tetrakisphosphate. Reaction R03433. No gene is listed for this step.

## Further reactions
  1D-myo-Inositol 3-phosphate => myo-Inositol. 1D-myo-Inositol 3-phosphate + H2O <=> myo-Inositol + Orthophosphate (R01187, EC 3.1.3.25). Catalysed by myo-inositol-1(or 4)-monophosphatase: Bma-ttx-7 (BM_BM11145).
  1D-myo-Inositol 1,3,4,6-tetrakisphosphate => 1D-myo-Inositol 1,3,4,5,6-pentakisphosphate. ATP + 1D-myo-Inositol 1,3,4,6-tetrakisphosphate <=> ADP + 1D-myo-Inositol 1,3,4,5,6-pentakisphosphate (R03478, EC 2.7.1.140). Catalysed by inositol-polyphosphate multikinase: Bma-ipmk-1 (BM_BM7551).
  1-Phosphatidyl-D-myo-inositol => Inositol 1-phosphate. 1-Phosphatidyl-D-myo-inositol + H2O <=> Inositol 1-phosphate + 1,2-Diacyl-sn-glycerol (R03332, EC 3.1.4.11). Catalysed by phosphatidylinositol phospholipase C, delta: Bma-plc-4.2; phosphatidylinositol phospholipase C, beta: Bm9957, Bma-egl-8.
  Inositol 1-phosphate => myo-Inositol. Inositol 1-phosphate + H2O <=> myo-Inositol + Orthophosphate (R01185, EC 3.1.3.25). Catalysed by myo-inositol-1(or 4)-monophosphatase: Bma-ttx-7.
  Glycerone phosphate => D-Glyceraldehyde 3-phosphate. D-Glyceraldehyde 3-phosphate <=> Glycerone phosphate (R01015, EC 5.3.1.1). Catalysed by triosephosphate isomerase (TIM): Bma-tpi-1 (BM_BM13880).
  myo-Inositol => 1-Phosphatidyl-D-myo-inositol. CDP-diacylglycerol + myo-Inositol <=> CMP + 1-Phosphatidyl-D-myo-inositol (R01802, EC 2.7.8.11). Catalysed by CDP-diacylglycerol--inositol 3-phosphatidyltransferase: Bma-pisy-1 (BM_BM6582).
  1-Phosphatidyl-D-myo-inositol => 1-Phosphatidyl-1D-myo-inositol 3-phosphate. ATP + 1-Phosphatidyl-D-myo-inositol <=> ADP + 1-Phosphatidyl-1D-myo-inositol 3-phosphate (R03362, EC 2.7.1.137, 2.7.1.154). Catalysed by phosphatidylinositol 3-kinase: Bma-vps-34 (BM_BM1685); phosphatidylinositol-4-phosphate 3-kinase: Bma-piki-1 (BM_BM3926).
  1-Phosphatidyl-1D-myo-inositol 3-phosphate => 1-Phosphatidyl-D-myo-inositol. 1-Phosphatidyl-1D-myo-inositol 3-phosphate + H2O <=> 1-Phosphatidyl-D-myo-inositol + Orthophosphate (R03363, EC 3.1.3.67). Catalysed by phosphatidylinositol-3,4,5-trisphosphate 3-phosphatase and dual-specificity protein phosphatase PTEN: Bma-daf-18 (BM_BM5630).
  Phosphatidylinositol-3,4,5-trisphosphate => 1-Phosphatidyl-D-myo-inositol 4,5-bisphosphate. Phosphatidylinositol-3,4,5-trisphosphate + H2O <=> 1-Phosphatidyl-D-myo-inositol 4,5-bisphosphate + Orthophosphate (R04513, EC 3.1.3.67). Catalysed by phosphatidylinositol-3,4,5-trisphosphate 3-phosphatase and dual-specificity protein phosphatase PTEN: Bma-daf-18.
  1-Phosphatidyl-D-myo-inositol 4,5-bisphosphate => 1-Phosphatidyl-1D-myo-inositol 4-phosphate. 1-Phosphatidyl-D-myo-inositol 4,5-bisphosphate + H2O <=> 1-Phosphatidyl-1D-myo-inositol 4-phosphate + Orthophosphate (R04404, EC 3.1.3.36). Catalysed by inositol polyphosphate 5-phosphatase INPP5B/F: Bma-ocrl-1.1 (BM_BM2243).
  1-Phosphatidyl-1D-myo-inositol 4-phosphate => 1-Phosphatidyl-1D-myo-inositol 3,4-bisphosphate. ATP + 1-Phosphatidyl-1D-myo-inositol 4-phosphate <=> ADP + 1-Phosphatidyl-1D-myo-inositol 3,4-bisphosphate (R05795, EC 2.7.1.154). Catalysed by phosphatidylinositol-4-phosphate 3-kinase: Bma-piki-1.
  1-Phosphatidyl-1D-myo-inositol 3,5-bisphosphate => 1-Phosphatidyl-1D-myo-inositol 5-phosphate. 1-Phosphatidyl-1D-myo-inositol 3,5-bisphosphate + H2O <=> 1-Phosphatidyl-1D-myo-inositol 5-phosphate + Orthophosphate (R10928, EC 3.1.3.95). Catalysed by myotubularin-related protein 1/2: Bma-mtm-1 (BM_BM7278); myotubularin-related protein 3/4: Bma-mtm-3 (BM_BM5974); myotubularin-related protein 6/7/8: Bma-mtm-6 (BM_BM4280).
  1-Phosphatidyl-1D-myo-inositol 5-phosphate => 1-Phosphatidyl-D-myo-inositol 4,5-bisphosphate. ATP + 1-Phosphatidyl-1D-myo-inositol 5-phosphate <=> ADP + 1-Phosphatidyl-D-myo-inositol 4,5-bisphosphate (R05803, EC 2.7.1.149). Catalysed by 1-phosphatidylinositol-5-phosphate 4-kinase: Bma-ppk-2 (BM_BM6682).
  1-Phosphatidyl-D-myo-inositol 4,5-bisphosphate => Phosphatidylinositol-3,4,5-trisphosphate. ATP + 1-Phosphatidyl-D-myo-inositol 4,5-bisphosphate <=> ADP + Phosphatidylinositol-3,4,5-trisphosphate (R04545, EC 2.7.1.153). Catalysed by phosphatidylinositol-4,5-bisphosphate 3-kinase catalytic subunit alpha/beta/delta: Bma-age-1 (BM_BM1757).
  Phosphatidylinositol-3,4,5-trisphosphate => 1-Phosphatidyl-1D-myo-inositol 3,4-bisphosphate. Phosphatidylinositol-3,4,5-trisphosphate + H2O <=> 1-Phosphatidyl-1D-myo-inositol 3,4-bisphosphate + Orthophosphate (R09827, EC 3.1.3.36). Catalysed by inositol polyphosphate 5-phosphatase INPP5B/F: Bma-ocrl-1.1.
  1-Phosphatidyl-1D-myo-inositol 3,5-bisphosphate => 1-Phosphatidyl-1D-myo-inositol 3-phosphate. 1-Phosphatidyl-1D-myo-inositol 3,5-bisphosphate + H2O <=> 1-Phosphatidyl-1D-myo-inositol 3-phosphate + Orthophosphate (R12124, EC 3.1.3.-). Catalysed by phosphatidylinositol 3,5-bisphosphate 5-phosphatase: Bm2556 (BM_BM2556).
  1-Phosphatidyl-1D-myo-inositol 4-phosphate => 1-Phosphatidyl-D-myo-inositol. 1-Phosphatidyl-1D-myo-inositol 4-phosphate + H2O <=> 1-Phosphatidyl-D-myo-inositol + Orthophosphate (R11680, EC 3.1.3.-). Catalysed by phosphatidylinositol 4-phosphatase: Bma-sac-1 (BM_BM13921); phosphatidylinositol 4-phosphatase: Bm6251 (BM_BM6251).
  myo-Inositol 4-phosphate => myo-Inositol. myo-Inositol 4-phosphate + H2O <=> myo-Inositol + Orthophosphate (R01186, EC 3.1.3.25). Catalysed by myo-inositol-1(or 4)-monophosphatase: Bma-ttx-7.
  D-myo-Inositol 1,4,5-trisphosphate => 1D-myo-Inositol 1,4,5,6-tetrakisphosphate. ATP + D-myo-Inositol 1,4,5-trisphosphate <=> ADP + 1D-myo-Inositol 1,4,5,6-tetrakisphosphate (R05800, EC 2.7.1.151). Catalysed by inositol-polyphosphate multikinase: Bma-ipmk-1.
  1D-myo-Inositol 1,4,5,6-tetrakisphosphate => 1D-myo-Inositol 1,3,4,5,6-pentakisphosphate. ATP + 1D-myo-Inositol 1,4,5,6-tetrakisphosphate <=> ADP + 1D-myo-Inositol 1,3,4,5,6-pentakisphosphate (R05801, EC 2.7.1.151). Catalysed by inositol-polyphosphate multikinase: Bma-ipmk-1.

## Compounds on the reference map, across all species
Acetyl-CoA; D-Glucose 6-phosphate; Glycerone phosphate; D-Glyceraldehyde 3-phosphate; myo-Inositol; D-Glucuronate; 3-Oxopropanoate; D-Tagaturonate; 1,2-Diacyl-sn-glycerol; 2,4,6/3,5-Pentahydroxycyclohexanone; Inositol 1-phosphate; 1-Phosphatidyl-D-myo-inositol; Phytic acid; 1D-myo-Inositol 1,4-bisphosphate; 1D-myo-Inositol 1,3,4-trisphosphate; D-myo-Inositol 1,4,5-trisphosphate; 1D-myo-Inositol 1,3,4,5-tetrakisphosphate; 1-Phosphatidyl-1D-myo-inositol 4-phosphate; 1D-myo-Inositol 1,3,4,5,6-pentakisphosphate; myo-Inositol 4-phosphate; D-Bornesitol; L-Bornesitol; 1D-myo-Inositol 3-phosphate; D-myo-Inositol 1,3-bisphosphate; D-myo-Inositol 3,4-bisphosphate; 3D-3,5/4-Trihydroxycyclohexane-1,2-dione; 1D-myo-Inositol 1,3,4,6-tetrakisphosphate; 1D-myo-Inositol 3,4,5,6-tetrakisphosphate; 1-Phosphatidyl-1D-myo-inositol 3-phosphate; D-myo-Inositol 1,2,4,5,6-pentakisphosphate; Inositol 1,2,3,5,6-pentakisphosphate; 1-Phosphatidyl-D-myo-inositol 4,5-bisphosphate; Phosphatidylinositol-3,4,5-trisphosphate; scyllo-Inositol; 2-Deoxy-5-keto-D-gluconic acid; 2-Deoxy-5-keto-D-gluconic acid 6-phosphate; 1-Phosphatidyl-1D-myo-inositol 3,4-bisphosphate; 1D-myo-Inositol 1,4,5,6-tetrakisphosphate; 1-Phosphatidyl-1D-myo-inositol 3,5-bisphosphate; 1-Phosphatidyl-1D-myo-inositol 5-phosphate; 5-Deoxy-D-glucuronate; CDP-1L-myo-inositol; Bis(1L-myo-inositol)-3,1'-phosphate 1-phosphate; 1D-chiro-Inositol; 1-Keto-D-chiro-inositol; 3-Dehydro-scyllo-inosose; 5-Dehydro-L-gluconate

This pathway is Inositol phosphate metabolism - Brugia malayi (filaria).
KEGG pathway bmy00562
Class: Metabolism > Carbohydrate metabolism

## Related pathways
  Glycolysis / Gluconeogenesis; Citrate cycle (TCA cycle); Pentose and glucuronate interconversions; Glycerophospholipid metabolism
